Organism: Virgibacillus profundi. Proteins placed by automatic annotation (unreviewed entries).

Sub-pathway: UMP from uracil
Step 1 of 1: uracil phosphoribosyltransferase (EC 2.4.2.9). Genes: upp (CIL05_01545, A0A2A2IJC6)
  UMP + diphosphate = 5-phospho-alpha-D-ribose 1-diphosphate + uracil [RHEA:13017]

Sub-pathway: UMP from uridine
Step 1 of 1: uridine/cytidine kinase (EC 2.7.1.48). Genes: udk (CIL05_13345, A0A2A2IAD8)
  uridine + ATP = UMP + ADP + H(+) [RHEA:16825]
  cytidine + ATP = CMP + ADP + H(+) [RHEA:24674]

Pathway: UMP biosynthesis via salvage pathway (pyrimidine metabolism) in Virgibacillus profundi.
